XMP biosynthesis via de novo pathway in Psychroflexus aurantiacus

Class: Purine metabolism. Proteins placed by automatic annotation (unreviewed entries).

Sub-pathway: XMP from IMP
Step 1 of 1: IMP dehydrogenase (EC 1.1.1.205). Genes: guaB (G3567_06735, A0A6B3QZQ3)
  IMP + NAD(+) + H2O = XMP + NADH + H(+) [RHEA:11708]
